Butanoate metabolism in Amedibacterium intestinale

Class: Lipid metabolism. Proteins placed by automatic annotation (unreviewed entries).

Other members. Genes: Aargi30884_03110 (A0A6N4TEQ7)
